Organism: Anaerotignum faecicola. Proteins placed by automatic annotation (unreviewed entries).

Member: thymidylate synthase (EC 2.1.1.45). Genes: thyA1 (KGMB03357_09940, A0A401LCR7)
  dUMP + (6R)-5,10-methylene-5,6,7,8-tetrahydrofolate = 7,8-dihydrofolate + dTMP [RHEA:12104]

Pathway: dTTP biosynthesis (pyrimidine metabolism) in Anaerotignum faecicola.
